A KEGG organism pathway
Organism: Hipposideros armiger (great roundleaf bat) (Eukaryotes > Animals > Mammals > Chiroptera)
Derived from the reference map by orthology, which does not show that the pathway is active here.

## Interactions and regulation (reference wiring, genes placed by orthology)
- Key: -> activation, -| inhibition, => induced expression, =| repressed expression, --- binding, -+- dissociation, ..> indirect effect, -/- lost interaction, ... state change.
- D-Fructose -> PIK3R3 group (PIK3R3, PIK3R2, PIK3R1, PIK3CA, PIK3CD, PIK3CB)
- PIK3R3 group -> Phosphatidylinositol-3,4,5-trisphosphate
- Phosphatidylinositol-3,4,5-trisphosphate -> AKT2 group (AKT2, AKT1, AKT3, 109385878 [AKT])
- AKT2 group -> SLC2A5 (indirect effect)
- the complex of TAS1R2 + TAS1R3 -> GNAT3
- GNAT3 -> PLCB4 group (PLCB4, PLCB1, PLCB2, PLCB3)
- PLCB4 group -> Diacylglycerol
- Diacylglycerol -> PRKCB
- PRKCB -> SLC2A2 (indirect effect)

## Genes
- HK2 (109371220): hexokinase-2 [K00844; EC 2.7.1.1]
- HKDC1 (109372136): putative hexokinase HKDC1 isoform X1 [K00844; EC 2.7.1.1]
- HK1 (109372148): hexokinase-1 isoform X1 [K00844; EC 2.7.1.1]
- HK3 (109389785): hexokinase-3 isoform X1 [K00844; EC 2.7.1.1]
- PIK3CA (109372681): phosphatidylinositol 4,5-bisphosphate 3-kinase catalytic subunit alpha isoform isoform X1 [K00922; EC 2.7.1.153]
- PIK3CD (109381238): phosphatidylinositol 4,5-bisphosphate 3-kinase catalytic subunit delta isoform [K00922; EC 2.7.1.153]
- PIK3CB (109394108): phosphatidylinositol 4,5-bisphosphate 3-kinase catalytic subunit beta isoform [K00922; EC 2.7.1.153]
- G6PC2 (109390294): glucose-6-phosphatase 2 isoform X1 [K01084; EC 3.1.3.9]
- G6PC3 (109394967): glucose-6-phosphatase 3 isoform X1 [K01084; EC 3.1.3.9]
- G6PC1 (109395716): glucose-6-phosphatase [K01084; EC 3.1.3.9]
- 109378527: alpha-amylase 1-like [K01176; EC 3.2.1.1]
- LCT (109392715): lactase-phlorizin hydrolase [K01229; EC 3.2.1.108, 3.2.1.62]
- FXYD2 (109385315): sodium/potassium-transporting ATPase subunit gamma isoform X1 [K01538]
- ATP1A3 (109374464): sodium/potassium-transporting ATPase subunit alpha-3 isoform X1 [K01539; EC 7.2.2.13]
- ATP1A2 (109386501): sodium/potassium-transporting ATPase subunit alpha-2 [K01539; EC 7.2.2.13]
- ATP1A1 (109392813): sodium/potassium-transporting ATPase subunit alpha-1 [K01539; EC 7.2.2.13]
- ATP1B4 (109377058): LOW QUALITY PROTEIN: protein ATP1B4 [K01540]
- ATP1B3 (109384530): sodium/potassium-transporting ATPase subunit beta-3 [K01540]
- ATP1B1 (109385316): sodium/potassium-transporting ATPase subunit beta-1 [K01540]
- 109385672: sodium/potassium-transporting ATPase subunit beta [K01540]
- ATP1B2 (109394700): sodium/potassium-transporting ATPase subunit beta-2 isoform X1 [K01540]
- PIK3R3 (109373811): phosphatidylinositol 3-kinase regulatory subunit gamma isoform X1 [K02649]
- PIK3R2 (109382484): phosphatidylinositol 3-kinase regulatory subunit beta [K02649]
- PIK3R1 (109395865): phosphatidylinositol 3-kinase regulatory subunit alpha isoform X1 [K02649]
- AKT2 (109374859): RAC-beta serine/threonine-protein kinase [K04456; EC 2.7.11.1]
- AKT1 (109381083): RAC-alpha serine/threonine-protein kinase [K04456; EC 2.7.11.1]
- AKT3 (109385353): RAC-gamma serine/threonine-protein kinase isoform X1 [K04456; EC 2.7.11.1]
- 109385878: RAC-beta serine/threonine-protein kinase-like isoform X1 [K04456; EC 2.7.11.1]
- TAS1R2 (109389397): taste receptor type 1 member 2 [K04625]
- TAS1R3 (109391190): taste receptor type 1 member 3 [K04626]
- CACNA1D (109395944): voltage-dependent L-type calcium channel subunit alpha-1D isoform X1 [K04851]
- PLCB4 (109378976): 1-phosphatidylinositol 4,5-bisphosphate phosphodiesterase beta-4 [K05858; EC 3.1.4.11]
- PLCB1 (109378977): 1-phosphatidylinositol 4,5-bisphosphate phosphodiesterase beta-1 [K05858; EC 3.1.4.11]
- PLCB2 (109383976): LOW QUALITY PROTEIN: 1-phosphatidylinositol 4,5-bisphosphate phosphodiesterase beta-2 [K05858; EC 3.1.4.11]
- PLCB3 (109384329): 1-phosphatidylinositol 4,5-bisphosphate phosphodiesterase beta-3 isoform X1 [K05858; EC 3.1.4.11]
- SLC2A2 (109383439): solute carrier family 2, facilitated glucose transporter member 2 [K07593]
- SLC2A5 (109381304): MFS transporter, SP family, solute carrier family 2 (facilitated glucose/fructose transporter), member 5 [K08143]
- SLC37A4 (109393911): MFS transporter, OPA family, solute carrier family 37 (glycerol-6-phosphate transporter), member 4 [K08171]
- MGAM2 (109395594): putative maltase-glucoamylase-like protein FLJ16351 [K12047; EC 3.2.1.20, 3.2.1.3]
- MGAM (109395610): maltase-glucoamylase, intestinal [K12047; EC 3.2.1.20, 3.2.1.3]
- 109378343: solute carrier family 5 (sodium/glucose cotransporter), member 1 [K14158]
- SLC5A1 (109383026): sodium/glucose cotransporter 1 [K14158]
- PRKCB (109386578): protein kinase C beta type isoform X1 [K19662; EC 2.7.11.13]
- GNAT3 (109392889): guanine nucleotide-binding protein G(t) subunit alpha-3 isoform X1 [K19729]

This pathway is Carbohydrate digestion and absorption - Hipposideros armiger (great roundleaf bat).
KEGG pathway hai04973
Class: Organismal Systems > Digestive system

Dietary carbohydrate in humans and omnivorous animals is a major nutrient. The carbohydrates that we ingest vary from the lactose in milk to complex carbohydrates. These carbohydrates are digested to monosaccharides, mostly glucose, galactose and fructose, prior to absorption in the small intestine. Glucose and galactose are initially transported into the enterocyte by SGLT1 located in the apical brush border membrane and then exit through the basolateral membrane by either GLUT2 or exocytosis. In a new model of intestinal glucose absorption, transport by SGLT1 induces rapid insertion and activation of GLUT2 in the brush border membrane by a PKC betaII-dependent mechanism. Moreover, trafficking of apical GLUT2 is rapidly up-regulated by glucose and artificial sweeteners, which act through T1R2 + T1R3/alpha-gustducin to activate PLC-beta2 and PKC-beta II. Fructose is transported separately by the brush border GLUT5 and then released out of the enterocyte into the blood by GLUT2.
